Minicystis-rosea (paromita98/RECONSTRUCTION-OF-GENOME-SCALE-METABOLIC-MODEL): monoacylglycerol metabolism (yeast)
Organism: Minicystis rosea
4 reactions.

- H2O + Glyceride ⇌ H+ + Glycerol + Carboxylic acid in the cytosol. 1-acylglycerol acylhydrolase (EC 3.1.1.23), no gene assigned. KEGG R01351, R07293; MetaNetX MNXR106944.
- H2O + 2-Glyceride ⇌ H+ + Glycerol + Carboxylic acid in the cytosol. 2-acylglycerol acylhydrolase (EC 3.1.1.23), no gene assigned. KEGG R01352; MetaNetX MNXR106945.
- 2-Glyceride + Acyl-CoA → H+ + CoA + 1,2-Diacyl-sn-glycerol in the cytosol. Acyl-CoA:2-acylglycerol O-acyltransferase (EC 2.3.1.22), no gene assigned. KEGG R01368; MetaNetX MNXR106953.
- Glyceride + Acyl-CoA → H+ + CoA + 1,2-Diacyl-sn-glycerol in the cytosol. Acyl-CoA:2-acylglycerol O-acyltransferase (EC 2.3.1.22), no gene assigned. KEGG R03755; MetaNetX MNXR108400.